Galactose metabolism in Afipia carboxidovorans OM5

Class: Carbohydrate metabolism. Proteins placed by automatic annotation (unreviewed entries).

Member: UDP-glucose 4-epimerase (EC 5.1.3.2). Genes: galE (OCA5_c26470, B6JBC0)
  UDP-alpha-D-glucose = UDP-alpha-D-galactose [RHEA:22168]
